# Photosynthesis > photophosphorylation > linear electron flow > ferredoxin-NADP reductase (FNR) activity > FNR-regulatory protein (LIR1)

Organism: Zea mays
Source: MapMan bin assignment (PLAZA 5.0)

Genes assigned to this bin (4):
- LOC100281148 (uncharacterized LOC100281148)
- LOC103650613 (uncharacterized LOC103650613)
- Zm00001eb182180
- Zm00001eb390880

Identifier: 1.1.5.2.3
Parent bin: Photosynthesis > photophosphorylation > linear electron flow > ferredoxin-NADP reductase (FNR) activity
